Organism: Spiroplasma poulsonii. Proteins placed by automatic annotation (unreviewed entries).

Sub-pathway: S-adenosyl-L-methionine from L-methionine
Step 1 of 1: methionine adenosyltransferase (EC 2.5.1.6). Genes: metK (SMSRO_SF021900, A0A2P6FFZ5)
  L-methionine + ATP + H2O = S-adenosyl-L-methionine + phosphate + diphosphate [RHEA:21080]

Pathway: S-adenosyl-L-methionine biosynthesis (amino-acid biosynthesis) in Spiroplasma poulsonii.
